Carbohydrate-active enzymes of one genome, by CAZy family (locus or protein name [GenBank protein]).
Glycoside Hydrolases (GH) in 74 proteins; GlycosylTransferases (GT) in 41 proteins; Polysaccharide Lyases (PL) in 1 proteins; Carbohydrate Esterases (CE) in 5 proteins; Carbohydrate-Binding Modules (CBM) in 14 proteins

GH2 (2): EBA02_03705 [QBN31066.1]; EBA02_08265 [QBN33928.1]
GH3 (6): EBA02_08675 [QBN31802.1]; EBA02_08260 [QBN31738.1]; EBA02_21495 [QBN33663.1]; EBA02_14405 [QBN32661.1]; EBA02_09335 [QBN33940.1]; EBA02_19695 [QBN33426.1]
GH5 (4): EBA02_14375 [QBN34012.1]; EBA02_00185 [QBN30572.1]; EBA02_00160 [QBN30570.1]; EBA02_00175 [QBN30571.1]
GH5+CBM2 (1): EBA02_03315 [QBN31007.1]
GH5+CBM63 (1): EBA02_03185 [QBN30991.1]
GH6 (1): EBA02_03190 [QBN30992.1]
GH10 (1): EBA02_21560 [QBN33671.1]
GH12 (1): EBA02_05790 [QBN33891.1]
GH13 (3): EBA02_05875 [QBN31387.1]; EBA02_00590 (TreS) [QBN30622.1]; EBA02_01860 (TreY) [QBN30802.1]
GH15 (2): EBA02_07195 [QBN31580.1]; EBA02_20830 [QBN33572.1]
GH18 (1): EBA02_08280 [QBN31739.1]
GH19 (1): EBA02_02750 [QBN30938.1]
GH23 (2): EBA02_18440 [QBN33239.1]; EBA02_11145 [QBN32171.1]
GH23+CBM50 (2): EBA02_15685 [QBN32851.1]; EBA02_18270 [QBN33220.1]
GH28 (2): EBA02_11490 [QBN32225.1]; EBA02_03540 [QBN31042.1]
GH29 (2): EBA02_08530 [QBN31778.1]; EBA02_08285 [QBN31740.1]
GH30 (1): EBA02_04905 [QBN31242.1]
GH33 (1): EBA02_08180 [QBN31727.1]
GH35 (5): EBA02_10655 (fragment) [QBN32103.1]; EBA02_10640 (fragment) [QBN32100.1]; EBA02_10645 (fragment) [QBN32101.1]; EBA02_10650 (fragment) [QBN32102.1]; EBA02_08205 [QBN31731.1]
GH37 (1): EBA02_03255 (TreA) [QBN31000.1]
GH43 (2): EBA02_21590 [QBN33675.1]; EBA02_10690 [QBN32108.1]
GH43+CBM91 (1): EBA02_21490 [QBN34145.1]
GH51 (1): EBA02_07495 [QBN33916.1]
GH67 (1): EBA02_21475 [QBN33660.1]
GH73 (1): EBA02_13360 (FlgJ) [QBN32495.1]
GH77 (1): EBA02_01855 (MalQ) [QBN33834.1]
GH84 (1): EBA02_20065 [QBN33472.1]
GH89 (1): EBA02_03710 [QBN31067.1]
GH92 (1): EBA02_08215 [QBN31732.1]
GH94 (1): EBA02_21285 [QBN34140.1]
GH98+CBM35 (1): EBA02_04405 [QBN31165.1]
GH103 (3): EBA02_21785 [QBN33701.1]; EBA02_03545 (MltB) [QBN31043.1]; EBA02_20745 [QBN33559.1]
GH104 (1): EBA02_14645 [QBN32697.1]
GH113 (1): EBA02_05720 [QBN31368.1]
GH115 (1): EBA02_21280 [QBN33628.1]
GH121 (1): EBA02_10685 [QBN32107.1]
GH125 (1): EBA02_08220 [QBN31733.1]
GH144 (1): EBA02_11790 [QBN32271.1]
GH158 (1): EBA02_04245 [QBN31147.1]
GH186 (1): EBA02_21720 [QBN34147.1]
GHnc (3): EBA02_01780 [QBN30790.1]; EBA02_18035 (MltG) [QBN33182.1]; EBA02_03550 [QBN31044.1]
GHnc+GH13 (1): EBA02_00595 [QBN30623.1]
GT2 (11): EBA02_18675 [QBN33274.1]; EBA02_08415 [QBN31763.1]; EBA02_19945 [QBN33457.1]; EBA02_19280 [QBN33368.1]; EBA02_20860 [QBN33577.1]; EBA02_02525 [QBN30899.1]; EBA02_05705 [QBN31366.1]; EBA02_03760 (PgaC) [QBN31076.1]; EBA02_03345 (MdoH) [QBN31010.1]; EBA02_05695 [QBN31364.1]; EBA02_14955 [QBN32742.1]
GT2+GT2 (1): EBA02_13465 [QBN32516.1]
GT2+GTnc (1): EBA02_08070 [QBN31708.1]
GT4 (6): EBA02_18685 (fragment) [QBN33276.1]; EBA02_05495 [QBN31333.1]; EBA02_14920 [QBN32737.1]; EBA02_06060 [QBN31411.1]; EBA02_14925 [QBN32738.1]; EBA02_10455 [QBN32072.1]
GT5 (1): EBA02_01840 (GlgA) [QBN30799.1]
GT9 (1): EBA02_18200 [QBN33211.1]
GT19 (1): EBA02_09110 [QBN31869.1]
GT20 (1): EBA02_07190 (OtsA) [QBN31579.1]
GT25 (1): EBA02_00640 [QBN30631.1]
GT26 (1): EBA02_10480 [QBN33955.1]
GT28 (1): EBA02_04170 (MurG) [QBN31133.1]
GT30 (1): EBA02_06075 [QBN31414.1]
GT32 (1): EBA02_10795 [QBN32120.1]
GT41 (1): EBA02_04955 [QBN31250.1]
GT51 (3): EBA02_08075 (MrcB) [QBN31709.1]; EBA02_06520 [QBN31480.1]; EBA02_08410 [QBN31762.1]
GT70 (1): EBA02_10470 [QBN32075.1]
GT94 (1): EBA02_10460 [QBN32073.1]
GT119 (2): EBA02_04165 (FtsW) [QBN31132.1]; EBA02_03520 (RodA) [QBN31039.1]
GT121 (2): EBA02_02520 [QBN30898.1]; EBA02_06065 [QBN31412.1]
GTnc (2): EBA02_05655 [QBN31359.1]; EBA02_03890 [QBN31090.1]
PL4 (1): EBA02_05800 [QBN31376.1]
CE4+GH153 (1): EBA02_03765 (PgaB) [QBN31077.1]
CE8 (1): EBA02_11500 [QBN32226.1]
CE9 (1): EBA02_03740 (NagA) [QBN31073.1]
CE11 (1): EBA02_04200 [QBN31139.1]
CE20 (1): EBA02_21480 [QBN33661.1]
CBM32 (1): EBA02_11810 [QBN32275.1]
CBM48+GH13 (5): EBA02_07040 (GlgX) [QBN31559.1]; EBA02_01850 (TreZ) [QBN30801.1]; EBA02_00585 (GlgB) [QBN33812.1]; EBA02_01845 [QBN30800.1]; EBA02_01870 (GlgX) [QBN30804.1]
CBM50 (2): EBA02_02495 [QBN30893.1]; EBA02_14750 [QBN32710.1]

Together, these records describe Xanthomonas oryzae pv. oryzae CFBP1951.